Organism: Bacillus smithii 7_3_47FAA. Proteins placed by automatic annotation (unreviewed entries).

Member: N-acetylmuramic acid 6-phosphate etherase (EC 4.2.1.126). Genes: murQ (HMPREF1015_00182, G9QPG5)
  N-acetyl-D-muramate 6-phosphate + H2O = N-acetyl-D-glucosamine 6-phosphate + (R)-lactate [RHEA:26410]

Pathway: N-acetylmuramate degradation (amino-sugar metabolism) in Bacillus smithii 7_3_47FAA.
